Organism: Candidatus Thiodictyon syntrophicum. Proteins placed by automatic annotation (unreviewed entries).

Sub-pathway: menaquinol from 1,4-dihydroxy-2-naphthoate
Step 1 of 2: 1,4-dihydroxy-2-naphthoate polyprenyltransferase (EC 2.5.1.74). Genes: menA (THSYN_23030, A0A2K8UD73)
  an all-trans-polyprenyl diphosphate + 1,4-dihydroxy-2-naphthoate + H(+) = a 2-demethylmenaquinol + CO2 + diphosphate [RHEA:26478]
Step 2 of 2: demethylmenaquinone methyltransferase (EC 2.1.1.163); 2-methoxy-6-polyprenyl-1,4-benzoquinol methylase (EC 2.1.1.201). Genes: ubiE (THSYN_01520, A0A2K8U2F9)
  a 2-demethylmenaquinol + S-adenosyl-L-methionine = a menaquinol + S-adenosyl-L-homocysteine + H(+) [RHEA:42640]
  a 2-methoxy-6-(all-trans-polyprenyl)benzene-1,4-diol + S-adenosyl-L-methionine = a 5-methoxy-2-methyl-3-(all-trans-polyprenyl)benzene-1,4-diol + S-adenosyl-L-homocysteine + H(+) [RHEA:28286]

Not placed at a step:
Member: o-succinylbenzoate synthase (EC 4.2.1.113). Genes: menC (THSYN_23035, A0A2K8UDN2)
  (1R,6R)-6-hydroxy-2-succinyl-cyclohexa-2,4-diene-1-carboxylate = 2-succinylbenzoate + H2O [RHEA:10196]
Member: 2-succinyl-5-enolpyruvyl-6-hydroxy-3-cyclohexene-1-carboxylic-acid synthase (EC 2.2.1.9). Genes: menD (THSYN_23020, A0A2K8UD95)
  isochorismate + 2-oxoglutarate + H(+) = 5-enolpyruvoyl-6-hydroxy-2-succinyl-cyclohex-3-ene-1-carboxylate + CO2 [RHEA:25593]
Member: 1,4-dihydroxy-2-naphthoyl-CoA synthase (EC 4.1.3.36). Genes: menB (THSYN_23025, A0A2K8UDH0)
  2-succinylbenzoyl-CoA + H(+) = 1,4-dihydroxy-2-naphthoyl-CoA + H2O [RHEA:26562]

Pathway: menaquinone biosynthesis (quinol/quinone metabolism) in Candidatus Thiodictyon syntrophicum.
